Organism: Providencia alcalifaciens DSM 30120. Proteins placed by automatic annotation (unreviewed entries).

Sub-pathway: 2-amino-4-hydroxy-6-hydroxymethyl-7,8-dihydropteridine diphosphate from 7,8-dihydroneopterin triphosphate
Step 3 of 4: dihydroneopterin aldolase (EC 4.1.2.25); 7,8-dihydroneopterin epimerase (EC 5.1.99.8). Genes: folB (PROVALCAL_02246, B6XFW1)
  7,8-dihydroneopterin = 6-hydroxymethyl-7,8-dihydropterin + glycolaldehyde [RHEA:10540]
  7,8-dihydroneopterin = 7,8-dihydromonapterin [RHEA:45328]

Sub-pathway: 7,8-dihydrofolate from 2-amino-4-hydroxy-6-hydroxymethyl-7,8-dihydropteridine diphosphate and 4-aminobenzoate
Step 1 of 2: dihydropteroate synthase (EC 2.5.1.15). Genes: folP (PROVALCAL_01054, B6XCJ0)
  (7,8-dihydropterin-6-yl)methyl diphosphate + 4-aminobenzoate = 7,8-dihydropteroate + diphosphate [RHEA:19949]
Step 2 of 2: tetrahydrofolate synthase (EC 6.3.2.17); dihydrofolate synthase (EC 6.3.2.12). Genes: folC (PROVALCAL_03339, B6XIZ0)
  (6S)-5,6,7,8-tetrahydrofolyl-(gamma-L-Glu)(n) + L-glutamate + ATP = (6S)-5,6,7,8-tetrahydrofolyl-(gamma-L-Glu)(n+1) + ADP + phosphate + H(+) [RHEA:10580]
  7,8-dihydropteroate + L-glutamate + ATP = 7,8-dihydrofolate + ADP + phosphate + H(+) [RHEA:23584]
  (6R)-5,10-methylenetetrahydrofolyl-(gamma-L-Glu)(n) + L-glutamate + ATP = (6R)-5,10-methylenetetrahydrofolyl-(gamma-L-Glu)(n+1) + ADP + phosphate + H(+) [RHEA:51912]
  10-formyltetrahydrofolyl-(gamma-L-Glu)(n) + L-glutamate + ATP = 10-formyltetrahydrofolyl-(gamma-L-Glu)(n+1) + ADP + phosphate + H(+) [RHEA:51904]

Sub-pathway: 5,6,7,8-tetrahydrofolate from 7,8-dihydrofolate
Step 1 of 1: dihydrofolate reductase (EC 1.5.1.3). Genes: folA (PROVALCAL_02266, B6XFY1)
  (6S)-5,6,7,8-tetrahydrofolate + NADP(+) = 7,8-dihydrofolate + NADPH + H(+) [RHEA:15009]

Not placed at a step:
Other members. Genes: folK (PROVALCAL_02383, B6XGF2)

Pathway: tetrahydrofolate biosynthesis (cofactor biosynthesis) in Providencia alcalifaciens DSM 30120.
